Chlorophyll a biosynthesis I

Organism: Solanum tuberosum
Source: Plant Reactome R-STU-1119412

Inferred computationally, by protein orthology, from the curated rice pathway; names of forms and residue numbers follow that pathway's proteins.

Part of: Cofactor biosyntheses

Steps:

Reaction 1: chlorophyllide a+phytyl-PP->chlorophyll a+diphosphate
chlorophyllide a + phytyl-PP => chlorophyll a + PPi
Takes place in: plastid stroma
Catalyst: LOC102580726, chlorophyll synthetase activity (EC 2.5.1.62)
Where:
  phytyl-PP = (E)-3,7,11,15-tetramethylhexadec-2-en-1-yl diphosphate

Participating genes (1): LOC102580726